Sulfur metabolism in Pseudoramibacter alactolyticus ATCC 23263
Subsystem of AGORA2 Pseudoramibacter alactolyticus ATCC 23263, a genome-scale metabolic model of Pseudoramibacter alactolyticus ATCC 23263, version 2.01. It holds 3 reactions and 7 genes.
Reactions are grouped by the subsystem they have in other AGORA2 strains.

1. Thioredoxin reductase (EC 1.8.1.9)
   H+ + NADPH + Oxidized thioredoxin <=> NADP+ + Reduced thioredoxin  (cytoplasm)
   Genes: g.3589.peg.1536
   MetaNetX MNXR84310

2. Thiosulfate thiol sulfurtransferase
   2 Reduced glutathione + thiosulfate(2-) <=> Oxidized glutathione + Hydrogen sulfide + Sulfite  (cytoplasm)
   Genes: g.3589.peg.1404 or g.3589.peg.1504 or g.3589.peg.1372
   MetaNetX MNXR84885

3. sulfite reductase (NADPH2), EC 1.8.1.2
   5 H+ + 3 NADPH + Sulfite => 3 H2O + Hydrogen sulfide + 3 NADP+  (cytoplasm)
   Genes: 887929.3.peg.2083 and 887929.3.peg.2084 and 887929.3.peg.2085